Pathway: Purine metabolism - Apilactobacillus apinorum
KEGG pathway aapn00230
Organism: Apilactobacillus apinorum (Prokaryotes > Bacteria > Bacilli > Apilactobacillus)
Projected from a reference pathway through KEGG orthologs, so not all of it need apply to this organism.
Class: Metabolism > Nucleotide metabolism

De novo purine biosynthesis, PRPP + glutamine => IMP (module M00048, complete in this genome)
1) 5-Phospho-alpha-D-ribose 1-diphosphate + L-Glutamine => 5-Phosphoribosylamine. 5-Phosphoribosylamine + Diphosphate + L-Glutamate <=> L-Glutamine + 5-Phospho-alpha-D-ribose 1-diphosphate + H2O (R01072, EC 2.4.2.14). Catalysed by amidophosphoribosyltransferase: AAPFHON13_13060.
2) 5-Phosphoribosylamine => 5'-Phosphoribosylglycinamide. ATP + 5-Phosphoribosylamine + Glycine <=> ADP + Orthophosphate + 5'-Phosphoribosylglycinamide (R04144, EC 6.3.4.13). Catalysed by phosphoribosylamine---glycine ligase: AAPFHON13_13020.
3) 5'-Phosphoribosylglycinamide => 5'-Phosphoribosyl-N-formylglycinamide. 10-Formyltetrahydrofolate + 5'-Phosphoribosylglycinamide <=> Tetrahydrofolate + 5'-Phosphoribosyl-N-formylglycinamide (R04325, EC 2.1.2.2). Catalysed by phosphoribosylglycinamide formyltransferase 1: AAPFHON13_13040.
4) 5'-Phosphoribosyl-N-formylglycinamide => 2-(Formamido)-N1-(5'-phosphoribosyl)acetamidine. ATP + 5'-Phosphoribosyl-N-formylglycinamide + L-Glutamine + H2O <=> ADP + Orthophosphate + 2-(Formamido)-N1-(5'-phosphoribosyl)acetamidine + L-Glutamate (R04463, EC 6.3.5.3). Catalysed by phosphoribosylformylglycinamidine synthase subunit PurS: AAPFHON13_13090; phosphoribosylformylglycinamidine synthase subunit PurQ / glutaminase: AAPFHON13_13080; phosphoribosylformylglycinamidine synthase subunit PurL: AAPFHON13_13070.
5) 2-(Formamido)-N1-(5'-phosphoribosyl)acetamidine => Aminoimidazole ribotide. ATP + 2-(Formamido)-N1-(5'-phosphoribosyl)acetamidine <=> ADP + Orthophosphate + Aminoimidazole ribotide (R04208, EC 6.3.3.1). Catalysed by phosphoribosylformylglycinamidine cyclo-ligase: AAPFHON13_13050.
6) Aminoimidazole ribotide => 5-Carboxyamino-1-(5-phospho-D-ribosyl)imidazole. ATP + Aminoimidazole ribotide + HCO3- <=> ADP + Orthophosphate + 5-Carboxyamino-1-(5-phospho-D-ribosyl)imidazole (R07404, EC 6.3.4.18). Catalysed by 5-(carboxyamino)imidazole ribonucleotide synthase: AAPFHON13_13110.
7) 5-Carboxyamino-1-(5-phospho-D-ribosyl)imidazole <=> 1-(5-Phospho-D-ribosyl)-5-amino-4-imidazolecarboxylate (R07405, EC 5.4.99.18). Catalysed by 5-(carboxyamino)imidazole ribonucleotide mutase: AAPFHON13_13120.
8) 1-(5-Phospho-D-ribosyl)-5-amino-4-imidazolecarboxylate <=> 1-(5'-Phosphoribosyl)-5-amino-4-(N-succinocarboxamide)-imidazole. ATP + 1-(5-Phospho-D-ribosyl)-5-amino-4-imidazolecarboxylate + L-Aspartate <=> ADP + Orthophosphate + 1-(5'-Phosphoribosyl)-5-amino-4-(N-succinocarboxamide)-imidazole (R04591, EC 6.3.2.6). Catalysed by phosphoribosylaminoimidazole-succinocarboxamide synthase: AAPFHON13_13100.
9) 1-(5'-Phosphoribosyl)-5-amino-4-(N-succinocarboxamide)-imidazole <=> 1-(5'-Phosphoribosyl)-5-amino-4-imidazolecarboxamide. 1-(5'-Phosphoribosyl)-5-amino-4-(N-succinocarboxamide)-imidazole <=> Fumarate + 1-(5'-Phosphoribosyl)-5-amino-4-imidazolecarboxamide (R04559, EC 4.3.2.2). Catalysed by adenylosuccinate lyase: AAPFHON13_02100.
10) 1-(5'-Phosphoribosyl)-5-amino-4-imidazolecarboxamide => 1-(5'-Phosphoribosyl)-5-formamido-4-imidazolecarboxamide. 10-Formyltetrahydrofolate + 1-(5'-Phosphoribosyl)-5-amino-4-imidazolecarboxamide <=> Tetrahydrofolate + 1-(5'-Phosphoribosyl)-5-formamido-4-imidazolecarboxamide (R04560, EC 2.1.2.3). Catalysed by phosphoribosylaminoimidazolecarboxamide formyltransferase / IMP cyclohydrolase: AAPFHON13_13030.
11) 1-(5'-Phosphoribosyl)-5-formamido-4-imidazolecarboxamide <=> IMP. IMP + H2O <=> 1-(5'-Phosphoribosyl)-5-formamido-4-imidazolecarboxamide (R01127, EC 3.5.4.10). Catalysed by phosphoribosylaminoimidazolecarboxamide formyltransferase / IMP cyclohydrolase: AAPFHON13_13030.

Guanine ribonucleotide biosynthesis, IMP => GDP,GTP (module M00050, partly present)
1) IMP => Xanthosine 5'-phosphate. IMP + NAD+ + H2O <=> Xanthosine 5'-phosphate + NADH + H+ (R01130, EC 1.1.1.205). Catalysed by IMP dehydrogenase: AAPFHON13_02480.
2) Xanthosine 5'-phosphate => GMP. ATP + Xanthosine 5'-phosphate + Ammonia <=> AMP + Diphosphate + GMP (R01230, EC 6.3.5.2). Catalysed by GMP synthase (glutamine-hydrolysing): AAPFHON13_10900. Alternatively: ATP + Xanthosine 5'-phosphate + L-Glutamine + H2O <=> AMP + Diphosphate + GMP + L-Glutamate (R01231, EC 6.3.5.2). Catalysed by GMP synthase (glutamine-hydrolysing): AAPFHON13_10900.
3) GMP <=> GDP. ATP + GMP <=> ADP + GDP (R00332, EC 2.7.4.8). Catalysed by guanylate kinase: AAPFHON13_06950, AAPFHON13_11020.
4) GDP <=> GTP. Reaction R00330. No gene is listed for this step.

Adenine ribonucleotide biosynthesis, IMP => ADP,ATP (module M00049, partly present)
1) IMP => N6-(1,2-Dicarboxyethyl)-AMP. GTP + IMP + L-Aspartate <=> GDP + Orthophosphate + N6-(1,2-Dicarboxyethyl)-AMP (R01135, EC 6.3.4.4). Catalysed by adenylosuccinate synthase: AAPFHON13_02090.
2) N6-(1,2-Dicarboxyethyl)-AMP => AMP. N6-(1,2-Dicarboxyethyl)-AMP <=> Fumarate + AMP (R01083, EC 4.3.2.2). Catalysed by adenylosuccinate lyase: AAPFHON13_02100.
3) AMP <=> ADP. ATP + AMP <=> 2 ADP (R00127, EC 2.7.4.3). Catalysed by adenylate kinase: AAPFHON13_10290.
4) ADP <=> ATP. Reaction R00331. No gene is listed for this step.

Further reactions
- D-Ribose 5-phosphate => 5-Phospho-alpha-D-ribose 1-diphosphate. ATP + D-Ribose 5-phosphate <=> AMP + 5-Phospho-alpha-D-ribose 1-diphosphate (R01049, EC 2.7.6.1). Catalysed by ribose-phosphate pyrophosphokinase: AAPFHON13_02860, AAPFHON13_09040.
- 1-(5'-Phosphoribosyl)-5-amino-4-imidazolecarboxamide <=> 5-Amino-4-imidazolecarboxyamide. 1-(5'-Phosphoribosyl)-5-amino-4-imidazolecarboxamide + Diphosphate <=> 5-Amino-4-imidazolecarboxyamide + 5-Phospho-alpha-D-ribose 1-diphosphate (R04378, EC 2.4.2.7). Catalysed by adenine phosphoribosyltransferase: AAPFHON13_08700.
- Adenine => Hypoxanthine. Adenine + H2O <=> Hypoxanthine + Ammonia (R01244, EC 3.5.4.2). Catalysed by adenine deaminase: AAPFHON13_00450.
- Hypoxanthine => IMP. IMP + Diphosphate <=> Hypoxanthine + 5-Phospho-alpha-D-ribose 1-diphosphate (R01132, EC 2.4.2.8). Catalysed by hypoxanthine phosphoribosyltransferase: AAPFHON13_03100.
- dAMP <=> dADP. ATP + dAMP <=> ADP + dADP (R01547, EC 2.7.4.3). Catalysed by adenylate kinase: AAPFHON13_10290.
- AMP <=> Adenine. AMP + Diphosphate <=> Adenine + 5-Phospho-alpha-D-ribose 1-diphosphate (R00190, EC 2.4.2.7). Catalysed by adenine phosphoribosyltransferase: AAPFHON13_08700.
- Xanthine => Xanthosine 5'-phosphate. Xanthosine 5'-phosphate + Diphosphate <=> Xanthine + 5-Phospho-alpha-D-ribose 1-diphosphate (R02142, EC 2.4.2.22, 2.4.2.8). Catalysed by hypoxanthine phosphoribosyltransferase: AAPFHON13_03100; xanthine phosphoribosyltransferase: AAPFHON13_10110.
- ADP => dADP. dADP + Thioredoxin disulfide + H2O <=> Thioredoxin + ADP (R02017, EC 1.17.4.1). Catalysed by ribonucleoside-diphosphate reductase alpha chain: AAPFHON13_03600; ribonucleoside-diphosphate reductase beta chain: AAPFHON13_03590.
- GMP => IMP. IMP + Ammonia + NADP+ <=> GMP + NADPH + H+ (R01134, EC 1.7.1.7). Catalysed by GMP reductase: AAPFHON13_02080.
- Guanine => GMP. GMP + Diphosphate <=> Guanine + 5-Phospho-alpha-D-ribose 1-diphosphate (R01229, EC 2.4.2.22, 2.4.2.8). Catalysed by hypoxanthine phosphoribosyltransferase: AAPFHON13_03100; xanthine phosphoribosyltransferase: AAPFHON13_10110.
- GDP => dGDP. dGDP + Thioredoxin disulfide + H2O <=> GDP + Thioredoxin (R02019, EC 1.17.4.1). Catalysed by ribonucleoside-diphosphate reductase alpha chain: AAPFHON13_03600; ribonucleoside-diphosphate reductase beta chain: AAPFHON13_03590.
- dGTP => dGMP. dGTP + H2O <=> dGMP + Diphosphate (R01855, EC 3.6.1.-). Catalysed by XTP/dITP diphosphohydrolase: AAPFHON13_05330.
- dGMP <=> dGDP. ATP + dGMP <=> ADP + dGDP (R02090, EC 2.7.4.8). Catalysed by guanylate kinase: AAPFHON13_06950, AAPFHON13_11020.
- N6-Succino-2-amino-2'-deoxyadenylate => dZMP. N6-Succino-2-amino-2'-deoxyadenylate <=> dZMP + Fumarate (R12851, EC 4.3.2.2). Catalysed by adenylosuccinate lyase: AAPFHON13_02100.
- dZMP => dZDP. dZMP + ATP <=> dZDP + ADP (R12852, EC 2.7.4.8). Catalysed by guanylate kinase: AAPFHON13_06950, AAPFHON13_11020.
- GTP => Guanosine 3'-diphosphate 5'-triphosphate. ATP + GTP <=> AMP + Guanosine 3'-diphosphate 5'-triphosphate (R00429, EC 2.7.6.5). Catalysed by GTP diphosphokinase / guanosine-3',5'-bis(diphosphate) 3'-diphosphatase: AAPFHON13_07910; GTP pyrophosphokinase: AAPFHON13_09360.
- Guanosine 3'-diphosphate 5'-triphosphate <=> Guanosine 3',5'-bis(diphosphate). Guanosine 3'-diphosphate 5'-triphosphate + H2O <=> Guanosine 3',5'-bis(diphosphate) + Orthophosphate (R03409, EC 3.6.1.11, 3.6.1.40). Catalysed by exopolyphosphatase / guanosine-5'-triphosphate,3'-diphosphate pyrophosphatase: AAPFHON13_02730.
- Guanosine 3',5'-bis(diphosphate) <=> GDP. Guanosine 3',5'-bis(diphosphate) + H2O <=> GDP + Diphosphate (R00336, EC 3.1.7.2). Catalysed by GTP diphosphokinase / guanosine-3',5'-bis(diphosphate) 3'-diphosphatase: AAPFHON13_07910.
- ITP => IMP. ITP + H2O <=> IMP + Diphosphate (R00720, EC 3.6.1.66). Catalysed by XTP/dITP diphosphohydrolase: AAPFHON13_05330.
- ADP-ribose => D-Ribose 5-phosphate. ADP-ribose + H2O <=> AMP + D-Ribose 5-phosphate (R01054, EC 3.6.1.13, 3.6.1.-). Catalysed by ADP-ribose diphosphatase: AAPFHON13_09150.
- alpha-D-Ribose 1-phosphate <=> D-Ribose 5-phosphate (R01057, EC 5.4.2.2). Catalysed by phosphoglucomutase: AAPFHON13_12140.
- XTP => Xanthosine 5'-phosphate. XTP + H2O <=> Xanthosine 5'-phosphate + Diphosphate (R02720, EC 3.6.1.66). Catalysed by XTP/dITP diphosphohydrolase: AAPFHON13_05330.
- dITP => 2'-Deoxyinosine 5'-phosphate. dITP + H2O <=> 2'-Deoxyinosine 5'-phosphate + Diphosphate (R03531, EC 3.6.1.66). Catalysed by XTP/dITP diphosphohydrolase: AAPFHON13_05330.
- 2',3'-Cyclic AMP => 3'-AMP. 2',3'-Cyclic AMP + H2O <=> 3'-AMP (R03537, EC 3.1.4.16). Catalysed by 2',3'-cyclic-nucleotide 2'-phosphodiesterase / 3'-nucleotidase: AAPFHON13_01810; 2',3'-cyclic-nucleotide 2'-phosphodiesterase: AAPFHON13_05150.
- 3'-AMP => Adenosine. 3'-AMP + H2O <=> Adenosine + Orthophosphate (R01562, EC 3.1.3.6). Catalysed by 2',3'-cyclic-nucleotide 2'-phosphodiesterase / 3'-nucleotidase: AAPFHON13_01810.
- 2',3'-Cyclic GMP => Guanosine 3'-phosphate. 2',3'-Cyclic GMP + H2O <=> Guanosine 3'-phosphate (R05135, EC 3.1.4.16). Catalysed by 2',3'-cyclic-nucleotide 2'-phosphodiesterase / 3'-nucleotidase: AAPFHON13_01810; 2',3'-cyclic-nucleotide 2'-phosphodiesterase: AAPFHON13_05150.
- Guanosine 3'-phosphate => Guanosine. Guanosine 3'-phosphate + H2O <=> Guanosine + Orthophosphate (R02148, EC 3.1.3.6). Catalysed by 2',3'-cyclic-nucleotide 2'-phosphodiesterase / 3'-nucleotidase: AAPFHON13_01810.

Modules complete in this genome
- De novo purine biosynthesis, PRPP + glutamine => IMP (M00048)
- PRPP biosynthesis, ribose-5P => PRPP (M00005)
